Target: Tcof1
Organism: Mus musculus (translated from human by orthology)
Identifier: O08784
Protein name: Treacle protein

Regulation collected from pathway and interaction resources:
- Phosphorylation at Ser154 by Cdk1 [HPRD, PhosphoSite, phosphoELM]